One subsystem of AGORA2 Lactobacillus coleohominis 101 4 CHN, a genome-scale metabolic model of Lactobacillus coleohominis 101 4 CHN, version 2.01: 57 reactions and 28 genes.
Reactions are grouped by the subsystem they have in other AGORA2 strains.

- AMP + ATP ⇌ 2 ADP in the cytoplasm. Adenylate Kinase (EC 2.7.4.3), encoded by 575594.3.849_17.peg.
- AMP + GTP ⇌ ADP + GDP in the cytoplasm. Adentylate Kinase (GTP) (EC 2.7.4.10, 2.7.4.4), encoded by 575594.3.849_17.peg.
- Adenosine + ATP → ADP + AMP + H+ in the cytoplasm. Adenosine Kinase (EC 2.7.1.20, 2.7.1.74), encoded by g.2455.peg.1001.
- ADPribose + H2O → AMP + 2 H+ + alpha-D-Ribose 5-phosphate in the cytoplasm. ADPribose Diphosphatase (EC 3.6.1.13), encoded by g.2455.peg.348.
- H2O + adenosine 3,5-bismonophosphate(4-) → AMP + phosphate in the cytoplasm. 3, 5-Bisphosphate Nucleotidase (EC 3.1.3.7, 3.1.3.97), no gene assigned.
- ATP + Cytidine → ADP + CMP + H+ in the cytoplasm. ATPcytidine 5-Phosphotransferase (EC 2.7.1.213, 2.7.1.48), encoded by g.2455.peg.1707.
- Cytidine + GTP → CMP + GDP + H+ in the cytoplasm. cytidine kinase (GTP) (EC 2.7.1.213, 2.7.1.48), encoded by g.2455.peg.1707.
- ATP + CMP ⇌ ADP + CDP in the cytoplasm. Cytidylate Kinase (CMP) (EC 2.7.4.14, 2.7.4.25), encoded by g.2455.peg.716.
- AMP + CTP ⇌ ADP + CDP in the cytoplasm. adenylate kinase (CTP), encoded by 575594.3.849_17.peg.
- ATP + CDP ⇌ ADP + CTP in the cytoplasm. Nucleoside-Diphosphate Kinase (ATP:CDP) (EC 2.7.4.6), encoded by g.2455.peg.381.
- CTP + Reduced thioredoxin → dCTP + H2O + Oxidized thioredoxin in the cytoplasm. ribonucleoside-triphosphate reductase (CTP) (EC 1.17.4.2), encoded by g.2455.peg.1409.
- AMP + dCTP ⇌ ADP + dCDP in the cytoplasm. adenylate kinase (dCTP), encoded by 575594.3.849_17.peg.
- ATP + dCMP ⇌ ADP + dCDP in the cytoplasm. Cytidylate Kinase (dCMP) (EC 2.7.4.13, 2.7.4.14, 2.7.4.25), encoded by g.2455.peg.716.
- ATP + dCDP ⇌ ADP + dCTP in the cytoplasm. Nucleoside-Diphosphate Kinase (ATP:dCDP) (EC 2.7.4.6), encoded by g.2455.peg.381.
- CDP + Reduced thioredoxin → dCDP + H2O + Oxidized thioredoxin in the cytoplasm. Ribonucleoside-Diphosphate Reductase (CDP) (EC 1.17.4.1), encoded by g.2455.peg.792 and g.2455.peg.557 and g.2455.peg.1126.
- ATP + 2-deoxyadenosine → ADP + dAMP(2-) + H+ in the cytoplasm. Deoxyadenosine Kinase (EC 2.7.1.145, 2.7.1.74, 2.7.1.76), encoded by (g.2455.peg.1521 or g.2455.peg.1062 or g.2455.peg.1213) and (g.2455.peg.1213 or g.2455.peg.1062 or g.2455.peg.1521).
- ATP + dAMP(2-) ⇌ ADP + dADP in the cytoplasm. ATP:AMP Phosphotransferase Ec:2.7.4.11, encoded by g.2455.peg.1608.
- AMP + dATP ⇌ ADP + dADP in the cytoplasm. adenylate kinase (dATP), encoded by 575594.3.849_17.peg.
- dATP + GMP ⇌ dADP + GDP in the cytoplasm. guanylate kinase (GMPdATP) (EC 2.7.4.8), encoded by g.2455.peg.1269 or g.2455.peg.1047.
- ATP + dADP ⇌ ADP + dATP in the cytoplasm. Nucleoside-Diphosphate Kinase (ATP:dADP) (EC 2.7.4.6), encoded by g.2455.peg.381.
- ATP + Deoxyuridine → ADP + dUMP + H+ in the cytoplasm. Deoxyuridine Kinase (ATP:Deoxyuridine) (EC 2.7.1.145, 2.7.1.21), encoded by g.2455.peg.145.
- dUMP + 5,10-Methylenetetrahydrofolate → 7,8-Dihydrofolate + dTMP in the cytoplasm. Thymidylate Synthase (EC 2.1.1.45), encoded by 575594.3.211_20.peg.
- ATP + dTMP → ADP + dTDP in the cytoplasm. DTMP Kinase (EC 2.7.4.12, 2.7.4.13, 2.7.4.9), encoded by g.2455.peg.673.
- AMP + dTTP ⇌ ADP + dTDP in the cytoplasm. adenylate kinase (dTTP), encoded by 575594.3.849_17.peg.
- ATP + dTDP ⇌ ADP + dTTP in the cytoplasm. Nucleoside-Diphosphate Kinase (ATP:dTDP) (EC 2.7.4.6), encoded by g.2455.peg.381.
- ATP + dUMP ⇌ ADP + dUDP in the cytoplasm. ATP:dUMP Phosphotransferase (EC 3.2.1.18), encoded by g.2455.peg.1269 or g.2455.peg.1047.
- AMP + dUTP ⇌ ADP + dUDP in the cytoplasm. adenylate kinase (dUTP), encoded by 575594.3.849_17.peg.
- ATP + dUDP ⇌ ADP + dUTP in the cytoplasm. Nucleoside-Diphosphate Kinase (ATP:dUDP) (EC 2.7.4.6), encoded by g.2455.peg.381.
- Guanosine + H2O → Guanine + D-ribose in the cytoplasm. Guanosine ribohydrolase (EC 3.2.2.1), encoded by g.2455.peg.1664.
- H2O + Inosine → Hypoxanthine + D-ribose in the cytoplasm. Inosine hydrolase (EC 3.2.2.8), encoded by g.2455.peg.1664.
- ATP + GDP ⇌ ADP + GTP in the cytoplasm. Nucleoside-Diphosphate Kinase (ATP:GDP) (EC 2.7.4.6), encoded by g.2455.peg.381.
- ATP + UDP ⇌ ADP + UTP in the cytoplasm. Nucleoside-Diphosphate Kinase (ATP:UDP) (EC 2.7.4.6), encoded by 575594.3.283_16.peg.
- ATP + Ammonium + UTP → ADP + CTP + 2 H+ + phosphate in the cytoplasm. CTP Synthase (NH3) (EC 6.3.4.2), encoded by g.2455.peg.138.
- Cytidine + UTP → CMP + H+ + UDP in the cytoplasm. UTPcytidine 5-phosphotransferase (EC 2.7.1.48), encoded by g.2455.peg.1707.
- Reduced thioredoxin + UTP → dUTP + H2O + Oxidized thioredoxin in the cytoplasm. ribonucleoside-triphosphate reductase (UTP) (EC 1.17.4.2), encoded by g.2455.peg.1409.
- AMP + UTP ⇌ ADP + UDP in the cytoplasm. Uridine triphosphate:AMP phosphotransferase (EC 2.7.4.10), encoded by 575594.3.849_17.peg.
- ADP + Reduced thioredoxin → dADP + H2O + Oxidized thioredoxin in the cytoplasm. Ribonucleoside-Diphosphate Reductase (ADP) (EC 1.17.4.1), encoded by g.2455.peg.792 and g.2455.peg.557 and g.2455.peg.1126.
- GDP + Reduced thioredoxin → dGDP + H2O + Oxidized thioredoxin in the cytoplasm. Ribonucleoside-Diphosphate Reductase (GDP) (EC 1.17.4.1), encoded by g.2455.peg.1126 and g.2455.peg.557 and g.2455.peg.792.
- AMP + dGTP ⇌ ADP + dGDP in the cytoplasm. adenylate kinase (dGTP), encoded by 575594.3.849_17.peg.
- ATP + dGMP ⇌ ADP + dGDP in the cytoplasm. Deoxyguanylate Kinase (dGMP:ATP) (EC 2.7.4.12, 2.7.4.13, 2.7.4.8), encoded by g.2455.peg.1269 or g.2455.peg.1047 or g.2455.peg.1047 or g.2455.peg.1269.
- ATP + dGDP ⇌ ADP + dGTP in the cytoplasm. Nucleoside-Diphosphate Kinase (ATP:dGDP) (EC 2.7.4.6), encoded by g.2455.peg.381.
- dGTP + H2O → Deoxyguanosine + triphosphate(5-) in the cytoplasm. Nucleoside triphosphate tripolyhydrolase (EC 3.1.5.1), encoded by g.2455.peg.520.
- ATP + Deoxyguanosine → ADP + dGMP + H+ in the cytoplasm. ATP:Deoxyguanosine 5-Phosphotransferase (EC 2.7.1.113), encoded by ((g.2455.peg.1062 or g.2455.peg.1521 or g.2455.peg.1213) and (g.2455.peg.1521 or g.2455.peg.1062 or g.2455.peg.1213)) or g.2455.peg.1062 or g.2455.peg.1521 or g.2455.peg.1213.
- AMP + triphosphate(5-) ⇌ ADP + Diphosphate in the cytoplasm. adenylate kinase (Inorganic triphosphate) (EC 2.7.4.3), encoded by g.2455.peg.1608.
- Reduced thioredoxin + UDP → dUDP + H2O + Oxidized thioredoxin in the cytoplasm. Ribonucleoside-Diphosphate Reductase (UDP) (EC 1.17.4.1), encoded by g.2455.peg.792 and g.2455.peg.1126 and g.2455.peg.557.
- ATP + Reduced thioredoxin → dATP + H2O + Oxidized thioredoxin in the cytoplasm. ribonucleoside-triphosphate reductase (ATP) (EC 1.17.4.2), encoded by g.2455.peg.1409.
- GTP + Reduced thioredoxin → dGTP + H2O + Oxidized thioredoxin in the cytoplasm. ribonucleoside-triphosphate reductase (GTP) (EC 1.17.4.2), encoded by g.2455.peg.1409.
- ATP + Thymidine → ADP + dTMP + H+ in the cytoplasm. Thymidine Kinase (ATP:Thymidine) (EC 2.7.1.145, 2.7.1.21), encoded by g.2455.peg.145.
- ATP + UMP ⇌ ADP + UDP in the cytoplasm. UMP Kinase (EC 2.7.4.14, 2.7.4.22, 2.7.4.4), encoded by 575594.3.peg.85.
- H2O + xanthosine → D-ribose + Xanthine in the cytoplasm. Xanthosine hydrolase (EC 3.2.2.8), encoded by g.2455.peg.1664.
- L-aspartate + GTP + IMP → N6-(1,2-Dicarboxyethyl)-AMP + GDP + 2 H+ + phosphate in the cytoplasm. Adenylosuccinate Synthase (EC 6.3.4.4), encoded by 575594.3.1615.peg.
- Cytidine + ITP(3-) → CMP + H+ + IDP(3-) in the cytoplasm. ITPcytidine 5-phosphotransferase (EC 2.7.4.14), encoded by g.2455.peg.716.
- ATP + IDP(3-) ⇌ ADP + ITP(3-) in the cytoplasm. Nucleoside-Diphosphate Kinase (ATP:IDP) (EC 2.7.4.6), encoded by g.2455.peg.381.
- ATP + GMP ⇌ ADP + GDP in the cytoplasm. Guanylate Kinase (GMP:ATP) (EC 2.7.4.8), encoded by g.2455.peg.1047 or g.2455.peg.1269 or g.2455.peg.1269 or g.2455.peg.1047.
- GMP + 2 H+ + NADPH → IMP + NADP+ + Ammonium in the cytoplasm. GMP Reductase (EC 1.7.1.7), encoded by 575594.3.1614.peg.
- H2O + IMP + NAD+ → H+ + NADH + Xanthosine 5-phosphate in the cytoplasm. IMP Dehydrogenase (EC 1.1.1.205), encoded by 575594.3.1376_21.peg.
- ATP + L-glutamine + H2O + Xanthosine 5-phosphate → AMP + L-glutamate + GMP + 2 H+ + Diphosphate in the cytoplasm. GMP Synthase (EC 6.3.5.2), encoded by 575594.3.1674_17.peg.

Genes: 575594.3.849_17.peg, g.2455.peg.1608, g.2455.peg.1001, g.2455.peg.348, 575594.3.1615.peg, g.2455.peg.138, g.2455.peg.1707, g.2455.peg.716, g.2455.peg.1521, g.2455.peg.1062, g.2455.peg.1213, g.2455.peg.1269, g.2455.peg.1047, g.2455.peg.673, g.2455.peg.145, 575594.3.1614.peg, 575594.3.1674_17.peg, g.2455.peg.1664, 575594.3.1376_21.peg, g.2455.peg.381, 575594.3.283_16.peg, g.2455.peg.520, g.2455.peg.792, g.2455.peg.557, g.2455.peg.1126, g.2455.peg.1409, 575594.3.211_20.peg, 575594.3.peg.85

Subsystem: Nucleotide interconversion